Organism: Streptosporangium minutum. Proteins placed by automatic annotation (unreviewed entries).

Sub-pathway: malonate and urea from uracil
Step 2 of 3: barbiturase (EC 3.5.2.1). Genes: CA984_19670 (A0A243RJV2)
  barbiturate + H2O = 3-oxo-3-ureidopropanoate [RHEA:18653]

Pathway: uracil degradation via oxidative pathway (pyrimidine metabolism) in Streptosporangium minutum.
